EMBL GEMs Mycobacterium mageritense DSM 44476 CIP 104973: Purine and Pyrimidine Biosynthesis
Organism: Mycobacterium mageritense DSM 44476 CIP 104973
21 reactions and 25 genes.
The model file names no subsystems; reactions are grouped by the subsystem or pathway that their identifiers have in BiGG, VMH, KEGG or MetaCyc, so a group may be only a fragment of its pathway.

1. Adenylosuccinate synthase (ADSS), EC 6.3.4.4
   L-Aspartate + GTP + IMP -> N6-(1,2-Dicarboxyethyl)-AMP + GDP + 2 H+ + Phosphate  (cytosol)
   Genes: WP_036433519.1

2. Adenylsuccinate lyase (ADSL1r), EC 4.3.2.2
   N6-(1,2-Dicarboxyethyl)-AMP <-> AMP + Fumarate  (cytosol)
   Genes: WP_036435720.1

3. Adenylosuccinate lyase (ADSL2r), EC 4.3.2.2
   (S)-2-[5-Amino-1-(5-phospho-D-ribosyl)imidazole-4-carboxamido]succinate <-> 5-Amino-1-(5-Phospho-D-ribosyl)imidazole-4-carboxamide + Fumarate  (cytosol)
   Genes: WP_036435720.1

4. Phosphoribosylaminoimidazolecarboxamide formyltransferase (AICART), EC 2.1.2.3
   10-Formyltetrahydrofolate + 5-Amino-1-(5-Phospho-D-ribosyl)imidazole-4-carboxamide <-> 5-Formamido-1-(5-phospho-D-ribosyl)imidazole-4-carboxamide + 5,6,7,8-Tetrahydrofolate  (cytosol)
   Genes: WP_036434000.1

5. IMP cyclohydrolase (IMPC), EC 3.5.4.10
   H2O + IMP <-> 5-Formamido-1-(5-phospho-D-ribosyl)imidazole-4-carboxamide  (cytosol)
   Genes: WP_036434000.1

6. Phosphoribosylglycinamide formyltransferase (GARFT), EC 2.1.2.2
   10-Formyltetrahydrofolate + N1-(5-Phospho-D-ribosyl)glycinamide <-> N2-Formyl-N1-(5-phospho-D-ribosyl)glycinamide + H+ + 5,6,7,8-Tetrahydrofolate  (cytosol)
   Genes: WP_036433998.1 or WP_081812441.1

7. Phosphoribosylformylglycinamidine synthase (PRFGS), EC 6.3.5.3
   ATP + N2-Formyl-N1-(5-phospho-D-ribosyl)glycinamide + L-Glutamine + H2O -> ADP + 2-(Formamido)-N1-(5-phospho-D-ribosyl)acetamidine + L-Glutamate + H+ + Phosphate  (cytosol)
   Genes: WP_036433536.1 and WP_036433544.1

8. Phosphoribosylaminoimidazole synthase (PRAIS), EC 6.3.3.1
   ATP + 2-(Formamido)-N1-(5-phospho-D-ribosyl)acetamidine -> ADP + 5-amino-1-(5-phospho-D-ribosyl)imidazole + 2 H+ + Phosphate  (cytosol)
   Genes: WP_036433552.1

9. Aspartate carbamoyltransferase (ASPCT), EC 2.1.3.2
   L-Aspartate + Carbamoyl phosphate -> N-Carbamoyl-L-aspartate + H+ + Phosphate  (cytosol)
   Genes: WP_036441415.1

10. Dihydroorotase (DHORTS), EC 3.5.2.3
   (S)-Dihydroorotate + H2O <-> N-Carbamoyl-L-aspartate + H+  (cytosol)
   Genes: WP_036439411.1 or WP_036441418.1

11. CTP synthase (glutamine) (CTPS2), EC 6.3.4.2
   ATP + L-Glutamine + H2O + UTP -> ADP + CTP + L-Glutamate + 2 H+ + Phosphate  (cytosol)
   Genes: WP_036440590.1

12. Dihydoorotic acid dehydrogenase (quinone8) (DHORD2)
   (S)-Dihydroorotate + Ubiquinone-8 -> Orotate + Ubiquinol-8  (cytosol)
   Genes: WP_036439145.1

13. Orotate phosphoribosyltransferase (ORPT), EC 2.4.2.10
   Orotidine 5'-phosphate + Diphosphate <-> Orotate + 5-Phospho-alpha-D-ribose 1-diphosphate  (cytosol)
   Genes: WP_036430947.1

14. Glutamine phosphoribosyldiphosphate amidotransferase (GLUPRT), EC 2.4.2.14
   L-Glutamine + H2O + 5-Phospho-alpha-D-ribose 1-diphosphate -> L-Glutamate + Diphosphate + 5-Phospho-beta-D-ribosylamine  (cytosol)
   Genes: WP_036433551.1 or WP_036441826.1

15. Phosphoribosylglycinamide synthase (PRAGSr), EC 6.3.4.13
   ATP + Glycine + 5-Phospho-beta-D-ribosylamine <-> ADP + N1-(5-Phospho-D-ribosyl)glycinamide + H+ + Phosphate  (cytosol)
   Genes: WP_036435716.1

16. Dihydroorotic acid (menaquinone-8) (DHORD5)
   (S)-Dihydroorotate + Menaquinone 8 -> Menaquinol 8 + Orotate  (cytosol)
   Genes: WP_036439145.1

17. IMP dehydrogenase (IMPD), EC 1.1.1.205
   H2O + IMP + NAD+ -> H+ + NADH + Xanthosine 5'-phosphate  (cytosol)
   Genes: WP_036442703.1 or (WP_036428901.1 and WP_036428902.1 and WP_036439847.1)

18. GMP synthase (GMPS), EC 6.3.5.2
   ATP + Ammonium + Xanthosine 5'-phosphate -> AMP + GMP + 2 H+ + Diphosphate  (cytosol)
   Genes: WP_036440466.1

19. GMP synthase (GMPS2), EC 6.3.5.2
   ATP + L-Glutamine + H2O + Xanthosine 5'-phosphate -> AMP + L-Glutamate + GMP + 2 H+ + Diphosphate  (cytosol)
   Genes: WP_036428890.1 or WP_036440466.1

20. Orotidine-5'-phosphate decarboxylase (OMPDC), EC 4.1.1.23
   H+ + Orotidine 5'-phosphate -> CO2 + UMP  (cytosol)
   Genes: WP_036441430.1

21. Phosphoribosylaminoimidazolesuccinocarboxamide synthase (PRASCSi), EC 6.3.2.6
   5-amino-1-(5-phospho-D-ribosyl)imidazole-4-carboxylate + L-Aspartate + ATP -> (S)-2-[5-Amino-1-(5-phospho-D-ribosyl)imidazole-4-carboxamido]succinate + ADP + H+ + Phosphate  (cytosol)
   Genes: WP_036433531.1